Secondary metabolism > terpenoids > carotenoid biosynthesis > carotenes > phytoene synthase (PSY)
Medicago truncatula, MapMan bin assignment (PLAZA 5.0)

Identifier: 9.1.6.1.1
Parent bin: Secondary metabolism > terpenoids > carotenoid biosynthesis > carotenes

Genes assigned to this bin (4):
- Medtr3g083630
- Medtr3g450510
- Medtr5g076620
- Medtr5g090780
